Organism: Helianthus annuus
Source: MapMan bin assignment (PLAZA 5.0)

Stomatal closure signalling (3):
HanXRQChr16g0502021 HanXRQChr08g0231401 HanXRQChr03g0082341

MapMan bin: External stimuli response > drought
Identifier: 26.5
Parent bin: External stimuli response
Child terms with annotated genes: External stimuli response > drought > stomatal closure signalling (3)
